Alpha-ribazole biosynthesis in Catenaria anguillulae PL171

Class: Nucleoside biosynthesis. Proteins placed by automatic annotation (unreviewed entries).

Sub-pathway: alpha-ribazole from 5,6-dimethylbenzimidazole
Step 1 of 2: nicotinate-nucleotide--dimethylbenzimidazole phosphoribosyltransferase (EC 2.4.2.21). Genes: BCR44DRAFT_1436986 (A0A1Y2HHH3)
  5,6-dimethylbenzimidazole + nicotinate beta-D-ribonucleotide = alpha-ribazole 5'-phosphate + nicotinate + H(+) [RHEA:11196]
